# CCL13
Organism: Callithrix jacchus

Receptors in cell-cell communication lists:
ACKR2: listed by ConnectomeDB2025; inferred from the human pair; PMID 9405404
CCR10: listed by ConnectomeDB2025; inferred from the human pair; PMID 9364936
CCR2: listed by ConnectomeDB2025; inferred from the human pair; PMID 12149192, 12554737, 9195948
CCR3: listed by ConnectomeDB2025; inferred from the human pair; PMID 12149192, 16339911, 9005985, 9276730
CCR5: listed by ConnectomeDB2025; inferred from the human pair; PMID 10477718, 9790730
CCRL1: listed by ConnectomeDB2025; inferred from the human pair; PMID 10734104
CXCR3: listed by ConnectomeDB2025; inferred from the human pair; PMID 9660793
DARC: listed by ConnectomeDB2025; inferred from the human pair; PMID 15358176